Pathway: SNARE interactions in vesicular transport - Oryza sativa japonica (Japanese rice)
KEGG pathway osa04130
Organism: Oryza sativa japonica (Japanese rice) (Eukaryotes > Plants > Monocots > Grass family)
The steps and any description are KEGG's general ones. This genome's genes are matched to them by orthology.
Class: Genetic Information Processing > Folding, sorting and degradation

Interactions and regulation (reference wiring, genes placed by orthology)
4324461 [YKT6]/4325070 [YKT6] activates the complex of 4324687 [VTI1]/4327678 [VTI1] + 4328103 [SYP5]/4345157 [SYP5].
4331882 [SFT1]/4343711 [SFT1] activates the complex of 4324461 [YKT6]/4325070 [YKT6] + 4328159 [GOSR1]/4345680 [GOSR1]/4347065 [GOSR1] + 4323876 [STX5].
4331172 [BET1]/4346340 [BET1] activates the complex of 4334384 [SEC22]/9270655 [SEC22]/9271327 [SEC22] + 4333608 [GOSR2] + 4323876 [STX5].
4334384 [SEC22]/9270655 [SEC22]/9271327 [SEC22] activates the complex of 4330214 [SEC20] + 4329112 [USE1]/4346146 [USE1]/9271609 [USE1] + 4336482 [STX18]/4351534 [STX18].

Genes
107276534: syntaxin-111-like [K08486]
107276918: syntaxin-111-like [K08486]
4334356: syntaxin-121-like [K08486]
4340257: syntaxin-132 [K08486]
4341413: syntaxin-125 [K08486]
4342474: syntaxin-132-like [K08486]
4343440: syntaxin-132 [K08486]
9272269: syntaxin-124 [K08486]
4339929: syntaxin-43 [K08489]
4323876: syntaxin-32 [K08490]
4336482: syntaxin-81 [K08492]
4351534: syntaxin-81 isoform X1 [K08492]
4324687: vesicle transport V-SNARE 13 [K08493]
4327678: vesicle transport V-SNARE 13 [K08493]
4328159: Golgi SNAP receptor complex member 1-2 [K08495]
4345680: Golgi SNAP receptor complex member 1-1 [K08495]
4347065: Golgi SNAP receptor complex member 1-1 [K08495]
4333608: membrin-11 [K08496]
4330214: uncharacterized protein [K08497]
116435279: uncharacterized protein LOC116435279 [K08500]
4324558: syntaxin-61 [K08500]
4328103: syntaxin-52 [K08503]
4345157: syntaxin-52 [K08503]
4331172: bet1-like SNARE 1-1 isoform X1 [K08504]
4346340: bet1-like SNARE 1-1 isoform X1 [K08504]
4331882: bet1-like protein At4g14600 [K08505]
4343711: bet1-like protein At4g14600 [K08505]
4339549: syntaxin-71 [K08506]
4346842: syntaxin-71 isoform X1 [K08506]
4329112: uncharacterized protein isoform X1 [K08507]
4346146: uncharacterized protein isoform X1 [K08507]
9271609: uncharacterized protein isoform X1 [K08507]
4331049: vesicle-associated membrane protein 711 isoform X1 [K08515]
4331733: putative vesicle-associated membrane protein 726 [K08515]
4334472: vesicle-associated membrane protein 721 [K08515]
4340278: vesicle-associated membrane protein 711 [K08515]
4342638: vesicle-associated membrane protein 721 [K08515]
4342836: vesicle-associated membrane protein 724 [K08515]
4346309: vesicle-associated membrane protein 727 [K08515]
4348130: vesicle-associated membrane protein 714 [K08515]
4352920: vesicle-associated membrane protein 721 [K08515]
4324461: VAMP-like protein YKT61 [K08516]
4325070: VAMP-like protein YKT61 [K08516]
4334384: 25.3 kDa vesicle transport protein SEC22-1 isoform X1 [K08517]
9270655: 25.3 kDa vesicle transport protein SEC22-1 [K08517]
9271327: 25.3 kDa vesicle transport protein SEC22-1 [K08517]

References
Yoshizawa AC et al. Extracting sequence motifs and the phylogenetic features of SNARE-dependent membrane traffic. Traffic 7:1104-18 (2006) doi:10.1111/j.1600-0854.2006.00451.x
Scales SJ et al. SNAREs contribute to the specificity of membrane fusion. Neuron 26:457-64 (2000) doi:10.1016/S0896-6273(00)81177-0
Teng FY et al. The syntaxins. Genome Biol 2:REVIEWS3012 (2001) doi:10.1186/gb-2001-2-11-reviews3012
Sanderfoot AA et al. The Arabidopsis genome. An abundance of soluble N-ethylmaleimide-sensitive factor adaptor protein receptors. Plant Physiol 124:1558-69 (2000) doi:10.1104/pp.124.4.1558
Uemura T et al. Systematic analysis of SNARE molecules in Arabidopsis: dissection of the post-Golgi network in plant cells. Cell Struct Funct 29:49-65 (2004) doi:10.1247/csf.29.49
Jahn R and Sudhof TC. Membrane fusion and exocytosis. Annu Rev Biochem 68:863-911 (1999) doi:10.1146/annurev.biochem.68.1.863
Pelham HR. SNAREs and the specificity of membrane fusion. Trends Cell Biol 11:99-101 (2001) doi:10.1016/S0962-8924(01)01929-8
Armstrong J. Membrane traffic between genomes. Genome Biol 1:REVIEWS104 (2000) doi:10.1186/gb-2000-1-1-reviews104
Bock JB et al. A genomic perspective on membrane compartment organization. Nature 409:839-41 (2001) doi:10.1038/35057024
Chen YA and Scheller RH. SNARE-mediated membrane fusion. Nat Rev Mol Cell Biol 2:98-106 (2001) doi:10.1038/35052017
Seron K et al. A yeast t-SNARE involved in endocytosis. Mol Biol Cell 9:2873-89 (1998) PMID:9763449
Sanderfoot AA and Raikhel NV. The specificity of vesicle trafficking: coat proteins and SNAREs. Plant Cell 11:629-42 (1999) doi:10.1105/tpc.11.4.629
Abeliovich H et al. Tlg2p, a yeast syntaxin homolog that resides on the Golgi and endocytic structures. J Biol Chem 273:11719-27 (1998) PMID:9565594
Advani RJ et al. Seven novel mammalian SNARE proteins localize to distinct membrane compartments. J Biol Chem 273:10317-24 (1998) PMID:9553086
Advani RJ et al. VAMP-7 mediates vesicular transport from endosomes to lysosomes. J Cell Biol 146:765-76 (1999) doi:10.1083/jcb.146.4.765
Burri L et al. A SNARE required for retrograde transport to the endoplasmic reticulum. Proc Natl Acad Sci U S A 100:9873-7 (2003) doi:10.1073/pnas.1734000100
Chao DS et al. SNARE membrane trafficking dynamics in vivo. J Cell Biol 144:869-81 (1999) doi:10.1083/jcb.144.5.869
Coe JG et al. A role for Tlg1p in the transport of proteins within the Golgi apparatus of Saccharomyces cerevisiae. Mol Biol Cell 10:2407-23 (1999) doi:10.1091/mbc.10.7.2407
Dilcher M et al. Genetic interactions with the yeast Q-SNARE VTI1 reveal novel functions for the R-SNARE YKT6. J Biol Chem 276:34537-44 (2001) doi:10.1074/jbc.M101551200
Dilcher M et al. Use1p is a yeast SNARE protein required for retrograde traffic to the ER. EMBO J 22:3664-74 (2003) doi:10.1093/emboj/cdg339
Fischer von Mollard G and Stevens TH. A human homolog can functionally replace the yeast vesicle-associated SNARE Vti1p in two vesicle transport pathways. J Biol Chem 273:2624-30 (1998) PMID:9446565
Fischer von Mollard G and Stevens TH. The Saccharomyces cerevisiae v-SNARE Vti1p is required for multiple membrane transport pathways to the vacuole. Mol Biol Cell 10:1719-32 (1999) doi:10.1091/mbc.10.6.1719
Galli T et al. A novel tetanus neurotoxin-insensitive vesicle-associated membrane protein in SNARE complexes of the apical plasma membrane of epithelial cells. Mol Biol Cell 9:1437-48 (1998) PMID:9614185
Gerrard SR et al. The yeast endosomal t-SNARE, Pep12p, functions in the absence of its transmembrane domain. Traffic 1:45-55 (2000) doi:10.1034/j.1600-0854.2000.010108.x
Gerst JE. SNAREs and SNARE regulators in membrane fusion and exocytosis. Cell Mol Life Sci 55:707-34 (1999) doi:10.1007/s000180050328
Gurunathan S et al. Yeast exocytic v-SNAREs confer endocytosis. Mol Biol Cell 11:3629-43 (2000) doi:10.1091/mbc.11.10.3629
Hatsuzawa K et al. Syntaxin 18, a SNAP receptor that functions in the endoplasmic reticulum, intermediate compartment, and cis-Golgi vesicle trafficking. J Biol Chem 275:13713-20 (2000) doi:10.1074/jbc.275.18.13713
Hay JC et al. Mammalian vesicle trafficking proteins of the endoplasmic reticulum and Golgi apparatus. J Biol Chem 271:5671-9 (1996) PMID:8621431
Hay JC et al. Localization, dynamics, and protein interactions reveal distinct roles for ER and Golgi SNAREs. J Cell Biol 141:1489-502 (1998) PMID:9647643
Holthuis JC et al. Two syntaxin homologues in the TGN/endosomal system of yeast. EMBO J 17:113-26 (1998) PMID:9427746
Holthuis JC et al. The syntaxin Tlg1p mediates trafficking of chitin synthase III to polarized growth sites in yeast. Mol Biol Cell 9:3383-97 (1998) PMID:9843576
Jahn R et al. Membrane fusion. Cell 112:519-33 (2003) doi:10.1016/S0092-8674(03)00112-0
Lafont F et al. Raft association of SNAP receptors acting in apical trafficking in Madin-Darby canine kidney cells. Proc Natl Acad Sci U S A 96:3734-8 (1999) doi:10.1073/pnas.96.7.3734
Lewis MJ et al. A novel SNARE complex implicated in vesicle fusion with the endoplasmic reticulum. EMBO J 16:3017-24 (1997) PMID:9214619
Low SH et al. The SNARE machinery is involved in apical plasma membrane trafficking in MDCK cells. J Cell Biol 141:1503-13 (1998) PMID:9647644
Low SH et al. Targeting of SNAP-23 and SNAP-25 in polarized epithelial cells. J Biol Chem 273:3422-30 (1998) PMID:9452464
Mostov K et al. Polarized epithelial membrane traffic: conservation and plasticity. Nat Cell Biol 5:287-93 (2003) doi:10.1038/ncb0403-287
Mostov KE et al. Membrane traffic in polarized epithelial cells. Curr Opin Cell Biol 12:483-90 (2000) doi:10.1016/S0955-0674(00)00120-4
Mullock BM et al. Syntaxin 7 is localized to late endosome compartments, associates with Vamp 8, and Is required for late endosome-lysosome fusion. Mol Biol Cell 11:3137-53 (2000) doi:10.1091/mbc.11.9.3137
Prekeris R et al. Syntaxin 13 mediates cycling of plasma membrane proteins via tubulovesicular recycling endosomes. J Cell Biol 143:957-71 (1998) PMID:9817754
Prekeris R et al. Differential roles of syntaxin 7 and syntaxin 8 in endosomal trafficking. Mol Biol Cell 10:3891-908 (1999) doi:10.1091/mbc.10.11.3891
Sanderfoot AA et al. A putative vacuolar cargo receptor partially colocalizes with AtPEP12p on a prevacuolar compartment in Arabidopsis roots. Proc Natl Acad Sci U S A 95:9920-5 (1998) PMID:9707576
Sanderfoot AA et al. Interactions between syntaxins identify at least five SNARE complexes within the Golgi/prevacuolar system of the Arabidopsis cell. Mol Biol Cell 12:3733-43 (2001) doi:10.1091/mbc.12.12.3733
Sanderfoot AA et al. The t-SNARE AtVAM3p resides on the prevacuolar compartment in Arabidopsis root cells. Plant Physiol 121:929-38 (1999) doi:10.1104/pp.121.3.929
Sanderfoot AA et al. Disruption of individual members of Arabidopsis syntaxin gene families indicates each has essential functions. Plant Cell 13:659-66 (2001) doi:10.1105/tpc.13.3.659
Sato MH et al. The AtVAM3 encodes a syntaxin-related molecule implicated in the vacuolar assembly in Arabidopsis thaliana. J Biol Chem 272:24530-5 (1997) PMID:9305917
Sato TK et al. Vam7p, a SNAP-25-like molecule, and Vam3p, a syntaxin homolog, function together in yeast vacuolar protein trafficking. Mol Cell Biol 18:5308-19 (1998) PMID:9710615
Spang A and Schekman R. Reconstitution of retrograde transport from the Golgi to the ER in vitro. J Cell Biol 143:589-99 (1998) PMID:9813082
Steegmaier M et al. Vesicle-associated membrane protein 4 is implicated in trans-Golgi network vesicle trafficking. Mol Biol Cell 10:1957-72 (1999) doi:10.1091/mbc.10.6.1957
Steegmaier M et al. SNARE protein trafficking in polarized MDCK cells. Traffic 1:553-60 (2000) doi:10.1034/j.1600-0854.2000.010705.x
Steegmaier M et al. Three novel proteins of the syntaxin/SNAP-25 family. J Biol Chem 273:34171-9 (1998) PMID:9852078
Subramaniam VN et al. Preferential association of syntaxin 8 with the early endosome. J Cell Sci 113 ( Pt 6):997-1008 (2000)
Tang BL et al. Syntaxin 12, a member of the syntaxin family localized to the endosome. J Biol Chem 273:6944-50 (1998) PMID:9507000
Ungermann C and Wickner W. Vam7p, a vacuolar SNAP-25 homolog, is required for SNARE complex integrity and vacuole docking and fusion. EMBO J 17:3269-76 (1998) PMID:9628864
Valdez AC et al. Syntaxin 11 is associated with SNAP-23 on late endosomes and the trans-Golgi network. J Cell Sci 112 ( Pt 6):845-54 (1999)
von Mollard GF et al. The yeast v-SNARE Vti1p mediates two vesicle transport pathways through interactions with the t-SNAREs Sed5p and Pep12p. J Cell Biol 137:1511-24 (1997) PMID:9199167
Wade N et al. Syntaxin 7 complexes with mouse Vps10p tail interactor 1b, syntaxin 6, vesicle-associated membrane protein (VAMP)8, and VAMP7 in b16 melanoma cells. J Biol Chem 276:19820-7 (2001) doi:10.1074/jbc.M010838200
Wendler F and Tooze S. Syntaxin 6: the promiscuous behaviour of a SNARE protein. Traffic 2:606-11 (2001) doi:10.1034/j.1600-0854.2001.20903.x
Wong SH et al. Endobrevin, a novel synaptobrevin/VAMP-like protein preferentially associated with the early endosome. Mol Biol Cell 9:1549-63 (1998) PMID:9614193
Xu D et al. Subunit structure of a mammalian ER/Golgi SNARE complex. J Biol Chem 275:39631-9 (2000) doi:10.1074/jbc.M007684200
Zhang T and Hong W. Ykt6 forms a SNARE complex with syntaxin 5, GS28, and Bet1 and participates in a late stage in endoplasmic reticulum-Golgi transport. J Biol Chem 276:27480-7 (2001) doi:10.1074/jbc.M102786200
Zheng H et al. NPSN11 is a cell plate-associated SNARE protein that interacts with the syntaxin KNOLLE. Plant Physiol 129:530-9 (2002) doi:10.1104/pp.003970
Zheng H et al. The plant vesicle-associated SNARE AtVTI1a likely mediates vesicle transport from the trans-Golgi network to the prevacuolar compartment. Mol Biol Cell 10:2251-64 (1999) doi:10.1091/mbc.10.7.2251
